A KEGG organism pathway
Organism: Dictyostelium discoideum (cellular slime mold) (Eukaryotes > Protists > Amoebozoa > Dictyostelia)
Genes are placed on KEGG's reference pathway by orthology. The organism may not use every step.

[Reactions]
- Ammonia => L-Glutamine. ATP + L-Glutamate + Ammonia <=> ADP + Orthophosphate + L-Glutamine (R00253, EC 6.3.1.2). Catalysed by glutamine synthetase: glnA3 (DDB_G0279591), glnA1 (DDB_G0276835), glnA2 (DDB_G0295755).
- L-Glutamate <=> Ammonia. L-Glutamate + NAD+ + H2O <=> 2-Oxoglutarate + Ammonia + NADH + H+ (R00243, EC 1.4.1.2, 1.4.1.3). Catalysed by glutamate dehydrogenase (NAD(P)+): glud1 (DDB_G0287469); glutamate dehydrogenase: glud2 (DDB_G0280319).
- L-Glutamate <=> Ammonia. L-Glutamate + NADP+ + H2O <=> 2-Oxoglutarate + Ammonia + NADPH + H+ (R00248, EC 1.4.1.3). Catalysed by glutamate dehydrogenase (NAD(P)+): glud1.
- CO2 => HCO3-. HCO3- + H+ <=> CO2 + H2O (R10092, EC 4.2.1.1). Catalysed by carbonic anhydrase: cahA (DDB_G0269106), DDB_G0274643.
- 2-Nitropropane => Nitrite. Ethylnitronate + Oxygen + Reduced FMN <=> Acetaldehyde + Nitrite + FMN + H2O (R00025, EC 1.13.12.16). Catalysed by nitronate monooxygenase: DDB_G0275593.

Name of this pathway: Nitrogen metabolism - Dictyostelium discoideum (cellular slime mold)
KEGG pathway ddi00910
Class: Metabolism > Energy metabolism

The biological process of the nitrogen cycle is a complex interplay among different microorganisms catalyzing different reactions, where nitrogen is found in various oxidation states ranging from +5 in nitrate to -3 in ammonia. The core nitrogen cycle involves four reduction pathways and two oxidation pathways. Nitrogen fixation is the process of reducing atmospheric molecular nitrogen to ammonia, a biologically useful reduced form incorporated into amino acids and other vital compounds. The ability of fixing atmospheric nitrogen by the nitrogenase enzyme complex is present in restricted prokaryotes (diazotrophs). The other reduction pathways are assimilatory nitrate reduction and dissimilatory nitrate reduction both for conversion to ammonia, and denitrification. Denitrification is a respiration in which nitrate or nitrite is reduced as a terminal electron acceptor under low oxygen or anoxic conditions, producing gaseous nitrogen compounds (N2, NO and N2O) to the atmosphere. The two oxidation pathways are nitrification and anaerobic ammonium oxidation (anammox). Nitrification is the oxidation of ammonia (NH3) with oxygen into nitrite followed by the oxidation of nitrite into nitrate. The first step is performed by ammonia-oxidizing microorganisms (e.g., Nitrosomonas and Nitrosococcus) and the second step by nitrite-oxidizing microorganisms (e.g., Nitrobacter). Anammox is a biochemical process of oxidizing ammonium (NH4+) into dinitrogen gas (N2) using nitrite as an electron acceptor. It occurs in the anammoxosome, a membrane bound compartment inside the cytoplasm, of anammox bacteria (e.g., Planctomycetes).
